A KEGG organism pathway
Organism: Acetomicrobium mobile (Prokaryotes > Bacteria > Synergistota > Acetomicrobium)
Genes are placed on KEGG's reference pathway by orthology. The organism may not use every step.

Reactions
UDP-glucose <=> UDP-glucuronate. UDP-glucose + H2O + 2 NAD+ <=> UDP-glucuronate + 2 NADH + 2 H+ (R00286, EC 1.1.1.22). Catalysed by UDPglucose 6-dehydrogenase: Anamo_1184.
D-Glucose 1-phosphate => UDP-glucose. UTP + D-Glucose 1-phosphate <=> Diphosphate + UDP-glucose (R00289, EC 2.7.7.9). Catalysed by UTP--glucose-1-phosphate uridylyltransferase: Anamo_0670.
D-Fructuronate <=> D-Mannonate. D-Mannonate + NAD+ <=> D-Fructuronate + NADH + H+ (R02454, EC 1.1.1.57). Catalysed by fructuronate reductase: Anamo_1107.
D-Mannonate <=> 2-Dehydro-3-deoxy-D-gluconate. D-Mannonate <=> 2-Dehydro-3-deoxy-D-gluconate + H2O (R05606, EC 4.2.1.8). Catalysed by mannonate dehydratase: Anamo_1106.
D-Tagaturonate => D-Altronate. D-Altronate + NAD+ <=> D-Tagaturonate + NADH + H+ (R02555, EC 1.1.1.58). Catalysed by tagaturonate reductase: Anamo_1846.
D-Altronate => 2-Dehydro-3-deoxy-D-gluconate. D-Altronate <=> 2-Dehydro-3-deoxy-D-gluconate + H2O (R01540, EC 4.2.1.7). Catalysed by altronate hydrolase: Anamo_1847; altronate dehydratase small subunit: Anamo_1326; altronate dehydratase large subunit: Anamo_1325.
D-Ribulose 5-phosphate <=> D-Xylulose 5-phosphate (R01529, EC 5.1.3.1). Catalysed by ribulose-phosphate 3-epimerase: Anamo_1783.
D-Ribulose 1-phosphate <=> Glycerone phosphate + Glycolaldehyde (R12696, EC 4.1.2.17). Catalysed by L-fuculose-phosphate aldolase: Anamo_0107.

The pathway described above: Pentose and glucuronate interconversions - Acetomicrobium mobile
KEGG pathway amo00040
Class: Metabolism > Carbohydrate metabolism
